EMBL GEMs Methyloferula stellata AR4 AR4T, a genome-scale metabolic model of Methyloferula stellata AR4 AR4T: subsystems with one or two reactions
The model file names no subsystems; reactions are grouped by the subsystem or pathway that their identifiers have in BiGG, VMH, KEGG or MetaCyc, so a group may be only a fragment of its pathway.

- CoA + 3-Oxoadipyl-CoA → Acetyl-CoA + Succinyl-CoA in the cytosol. 3-oxoadipyl-CoA thiolase (EC 2.3.1.174), encoded by WP_020175068.1.
Subsystem: Benzoate degradation

- 4-Aminobutanal + H2O + NADP+ → 4-Aminobutanoate + 2 H+ + NADPH in the cytosol. 4-Aminobutyraldehyde:NAD+ oxidoreductase (EC 1.2.1.3), encoded by WP_020175826.1.
Subsystem: Urea cycle and metabolism of amino groups

- H2O + NAD+ + 2-Hydroxy-5-carboxymethylmuconate-Semialdehyde → 2 H+ + NADH + 5-Carboxymethyl-2-hydroxymuconate in the cytosol. 4 carboxy 2 hydroxymuconate 6 semialdehyde dehydrogenase (EC 1.2.1.60), no gene assigned.
- 2-Hydroxyhepta-2-4-dienedioate ⇌ 2-Oxohept-3-ene-1,7-dioate in the cytosol. 2-hydroxyhepta-2,4-diene-1,7-dioate isomerase, encoded by WP_020175326.1 or WP_020176601.1.
Subsystem: Tyrosine metabolism

- Crotonoyl-CoA + H+ + NADH → Butanoyl-CoA + NAD+ in the cytosol. Acyl-CoA dehydrogenase (butanoyl-CoA) (EC 1.3.99.2), encoded by WP_020173882.1.
- ATP + CoA + Tetradecanoate (n-C14:0) → AMP + Diphosphate + Tetradecanoyl-CoA (n-C14:0CoA) in the cytosol. Fatty acid  CoA ligase  tetradecanoate, encoded by WP_020176582.1.
Subsystem: Fatty Acid Degradation

- DAMP + DATP ⇌ 2 DADP in the cytosol. Adenylate kinase (d form), encoded by WP_020176138.1.
- ATP + H+ + Sulfate → Adenosine 5'-phosphosulfate + Diphosphate in the cytosol. Sulfate adenylyltransferase (EC 2.7.7.4), encoded by WP_020174711.1 and WP_051116023.1.
Subsystem: Nucleotides

- 5-amino-1-(5-phospho-D-ribosyl)imidazole + H2O → 4-Amino-5-hydroxymethyl-2-methylpyrimidine + Glycolaldehyde + 0.5 O2 + Phosphate in the cytosol. 4 amino 5 hydroxymethyl 2 methylpyrimidine synthetase, encoded by WP_020174115.1.
Subsystem: Coenzymes and prosthetic groups

- 5-amino-1-(5-phospho-D-ribosyl)imidazole + ATP + CO2 + H2O → 5-amino-1-(5-phospho-D-ribosyl)imidazole-4-carboxylate + ADP + 2 H+ + Phosphate in the cytosol. Phosphoribosylaminoimidazole carboxylase  ATP dependent, encoded by WP_020174552.1 and WP_020174553.1.
Subsystem: Purine metabolism (De novo)

- 5-amino-1-(5-phospho-D-ribosyl)imidazole + CO2 ⇌ 5-amino-1-(5-phospho-D-ribosyl)imidazole-4-carboxylate + H+ in the cytosol. Phosphoribosylaminoimidazole carboxylase (EC 4.1.1.21), encoded by WP_020174552.1 and WP_020174553.1.
Subsystem: IMP Biosynthesis

- 2-Oxoglutarate + D-Alanine ⇌ D-Glutamate + Pyruvate in the cytosol. D-alanine transaminase (EC 2.6.1.21), encoded by WP_020176090.1.
Subsystem: Stickland Reaction

- D-Glyceraldehyde + H+ + NADPH → Glycerol + NADP+ in the cytosol. Alcohol dehydrogenase  glycerol  NADP (EC 1.1.1.72), encoded by WP_020173690.1.
- D-Glyceraldehyde + H2O + NAD+ → (R)-Glycerate + 2 H+ + NADH in the cytosol. D-Glyceraldehyde dehydrogenase (EC 1.2.1.3), encoded by WP_020175826.1.
Subsystem: Glycerolipid metabolism

- Hydrogen peroxide + Methanol → Formaldehyde + 2 H2O in the cytosol. Peroxidase (multiple substrates) (EC 1.11.1.7), encoded by WP_051116034.1.
- Formaldehyde + H2O + NAD+ → Formate + 2 H+ + NADH in the cytosol. Aldehyde dehydrogenase  formaldehyde  NAD (EC 1.2.1.46), encoded by WP_020175831.1.
Subsystem: Redox Metabolism

- Beta-Alanine + Pyruvate ⇌ L-Alanine + Malonate semialdehyde in the cytosol. B alanine pyruvate aminotransferase (EC 2.6.1.18), no gene assigned.
Subsystem: beta-Alanine metabolism

- 2 H+ [cytosol] + 2 Ferricytochrome c-553 [cytosol] + Menaquinol 6 [cytosol] → 4 H+ [extracellular space] + Menaquinone 6 [cytosol] + 2 Ferrocytochrome c-553 [cytosol]. BC10 new, no gene assigned.
- D-Lactate + Menaquinone 6 → Pyruvate + Menaquinol 6 in the cytosol. LDH D1, encoded by WP_020177364.1.
Subsystem: Respiratory chain

- Betaine aldehyde + H2O + NAD+ → Glycine betaine + 2 H+ + NADH in the cytosol. Betaine-aldehyde dehydrogenase (EC 1.2.1.8), no gene assigned.
- Glycine + H+ + Lipoylprotein → CO2 + S Aminomethyldihydrolipoylprotein in the cytosol. Glycine-cleavage complex (EC 1.4.4.2), no gene assigned.
Subsystem: Glycine, serine and threonine metabolism

- CoA + 4 H+ + O-Succinylbenzoyl-CoA ⇌ Succinyl-CoA + Benzoyl-CoA in the cytosol. Benzoylsuccinyl-CoA thiolase, no gene assigned.
- 4 H+ + Succinyl-CoA + Benzoate ⇌ Succinate + Benzoyl-CoA in the cytosol. Succinyl:benzoate CoA transferase, no gene assigned.
Subsystem: Aromatic Compound degradation

- 2 H+ + Hydrogen peroxide + 2 Ferrocytochrome c-553 → 2 H2O + 2 Ferricytochrome c-553 in the cytosol. CCP (EC 1.11.1.5), encoded by WP_020176894.1.
Subsystem: ROS Detoxification

- H2O + CDP-Diacylglycerol Hp specific → CMP + 2 H+ + Phosphatidic acid Hp specific in the cytosol. CDAPPA HP (EC 3.6.1.26), no gene assigned.
- CTP + H+ + Phosphatidic acid Hp specific ⇌ Diphosphate + CDP-Diacylglycerol Hp specific in the cytosol. DASYN HP (EC 2.7.7.41), encoded by WP_020176464.1.
Subsystem: Glycerolipid Synthesis

- Phosphate + Cellobiose ⇌ D-Glucose 1-phosphate + D-Glucose in the cytosol. Cellobiose phosphorylase (EC 2.4.1.20), encoded by WP_083931466.1.
Subsystem: Cellulose Metabolism

- Choline + NAD+ → Betaine aldehyde + H+ + NADH in the cytosol. Choline dehydrogenase (EC 1.1.1.1), encoded by WP_020175776.1 or WP_020176479.1.
Subsystem: Other Amino Acid Metabolism

- H2O + Choline sulfate → Choline + H+ + Sulfate in the cytosol. CHOLINE-SULFATASE-RXN (EC 3.1.6.6), encoded by WP_020177290.1.
Subsystem: Alternate Carbon and Nitrogen source, Amines and Polyamines Metabolism

- ATP + Deoxyguanosine → ADP + DGMP + H+ in the cytosol. Deoxyguanosine kinase (EC 2.7.1.113, 2.7.1.145, 2.7.1.74), no gene assigned.
Subsystem: Purine metabolism

- GTP + 3 H2O → Formate + 2 H+ + Diphosphate + 2 5 Diamino 6 hydroxy 4 5 phosphoribosylamino pyrimidine in the cytosol. GTP cyclohydrolase II, encoded by WP_020176544.1.
- H+ + H2O + 2 5 Diamino 6 hydroxy 4 5 phosphoribosylamino pyrimidine → 5-Amino-6-(5'-phosphoribosylamino)uracil + Ammonium in the cytosol. Diaminohydroxyphosphoribosylaminopyrimidine deaminase, encoded by WP_020176282.1.
Subsystem: Riboflavin metabolism

- 5,6-dihydrouracil + NADP+ ⇌ H+ + NADPH + Uracil in the cytosol. Dihydrouracil dehydrogenase (NADP) (EC 1.3.1.2), encoded by WP_020173767.1.
Subsystem: Pyrimidine catabolism

- H2O + 2-Methylprop-2-enoyl-CoA → (S)-3-Hydroxyisobutyryl-CoA in the cytosol. 3-hydroxyacyl-CoA dehydratase (3-hydroxyisobutyryl-CoA) (mitochondria) (EC 4.2.1.17), no gene assigned.
Subsystem: Valine, leucine and isoleucine degradation

- D-Fructose 1-phosphate ⇌ Dihydroxyacetone phosphate + D-Glyceraldehyde in the cytosol. D Fructose 1 phosphate D glyceraldehyde 3 phosphate lyase (EC 4.1.2.13), encoded by WP_020174130.1.
- GTP + H+ + D-Mannose 1-phosphate → GDP-D-mannose + Diphosphate in the cytosol. Mannose 1 phosphate guanylyltransferase (EC 2.7.7.13), encoded by WP_020175029.1.
Subsystem: Fructose and mannose metabolism

- Formate + NAD+ → CO2 + NADH in the cytosol. Formate dehydrogenase (EC 1.2.1.2), encoded by (WP_020174655.1 and WP_020175547.1) or (WP_020173714.1 and WP_020173715.1 and WP_020173716.1).
Subsystem: Methane metabolism

- CO2 + H+ + Ferredoxin (reduced form 4:2) → Formate + Ferredoxin (oxidized form 4:2) in the cytosol. Formate Dehydrogenase(Ferredoxin dependent), encoded by WP_020177170.1.
Subsystem: Wood Ljungadhl Pathway

- 5,6,7,8-Tetrahydrofolate + S Aminomethyldihydrolipoylprotein → 5,10-Methylenetetrahydrofolate + Ammonium + Dihydrolipolprotein in the cytosol. Glycine cleavage complex (EC 2.1.2.10), no gene assigned.
Subsystem: One carbon pool by folate

- ATP + L-Glutamate + Ammonium → ADP + L-Glutamine + H+ + Phosphate in the cytosol. Glutamine synthetase (EC 6.3.1.2), encoded by WP_020176204.1.
- 2-Oxoglutarate + L-Glutamine + H+ + NADPH → 2 L-Glutamate + NADP+ in the cytosol. Glutamate synthase (NADPH) (EC 1.4.1.13), encoded by WP_020173489.1 and WP_026595344.1.
Subsystem: Glutamate metabolism

- Glycolate + O2 → Glyoxylate + Hydrogen peroxide in the cytosol. Glycolate oxidase (EC 1.1.3.15), encoded by WP_020174738.1 and WP_020174740.1 and WP_020174742.1.
- Glyoxylate + H2O + NAD+ → 2 H+ + NADH + Oxalate in the cytosol. Glyoxylate oxidase, encoded by WP_020175826.1.
Subsystem: Glyoxylate and dicarboxylate metabolism

- Glyoxylate + H+ + NADH → Glycolate + NAD+ in the cytosol. Glycolate dehydrogenase (NAD) (EC 1.1.1.79), encoded by WP_020175785.1 or WP_020176531.1 or WP_083931658.1.
- Glyoxylate + H+ + NADPH → Glycolate + NADP+ in the cytosol. Glycolate dehydrogenase (NADP) (EC 1.1.1.79), encoded by WP_020176531.1 or WP_083931658.1.
Subsystem: Glyoxylate Metabolism

- (R)-S-Lactoylglutathione ⇌ Reduced glutathione + Methylglyoxal in the cytosol. Glyoxalase I; Ni-dependent (EC 4.4.1.5), encoded by WP_020176419.1.
- ATP + D-Ribulose 5-phosphate → ADP + H+ + D-Ribulose 1,5-bisphosphate in the cytosol. Phosphoribulokinase (EC 2.7.1.19), no gene assigned.
Subsystem: Calvin cycle/Pentose phosphate pathway

- 2 Reduced glutathione + Hydrogen peroxide → Oxidized glutathione + 2 H2O in the cytosol. Glutathione peridoxase (EC 1.11.1.9), encoded by WP_020175724.1 or WP_020177038.1.
Subsystem: Glutathione metabolism

- CoA + NAD+ + Propanal ⇌ H+ + NADH + Propanoyl-CoA in the cytosol. Methylmalonate-semialdehyde dehydrogenase (propanol) (EC 1.2.1.87), encoded by WP_040581203.1.
Subsystem: 1 2 Propanediol Catabolism

- CoA + Malonate semialdehyde + NAD+ → Acetyl-CoA + CO2 + NADH in the cytosol. Methylmalonate-semialdehyde dehydrogenase (malonic semialdehyde) (EC 1.2.1.27), encoded by WP_040581203.1.
Subsystem: Inositol Metabolism

- Maltose + Phosphate → D-Glucose + Beta D Glucose 1 phosphate in the cytosol. Maltose phosphorylase (EC 2.4.1.8), no gene assigned.
Subsystem: Starch and sucrose metabolism

- FADH2 + 2 NAD+ + Ferredoxin (reduced form 4:2) ⇌ FAD + 2 NADH + Ferredoxin (oxidized form 4:2) in the cytosol. NAD:FAD oxidoreductase, encoded by WP_020177078.1 and WP_020177079.1.
- 3 H+ [cytosol] + NADH [cytosol] + Ubiquinone [cytosol] → NAD+ [cytosol] + 2 H+ [extracellular space] + Ubiquinol [cytosol]. NADH dehydrogenase, encoded by WP_020174960.1.
Subsystem: Energy Metabolism

- H+ + Ammonia ⇌ Ammonium in the cytosol. Ammomnium proton dissociation, spontaneous (no gene).
Subsystem: Other

- ATP + H2O → ADP + H+ + Phosphate in the cytosol. Nucleoside-triphosphatase (ATP) (EC 3.6.4.9), encoded by WP_020174345.1 or WP_020175984.1.
- ATP + H2O → ADP + H+ + Phosphate in the cytosol. ATP maintenance requirement (EC 3.6.1.15, 3.6.1.3, 3.6.1.5), spontaneous (no gene).
Subsystem: Biomass and maintenance functions

- N2-Acetyl-L-ornithine + L-Glutamate ⇌ N-Acetyl-L-glutamate + Ornithine in the cytosol. Ornithine transacetylase (EC 2.3.1.35), encoded by WP_020173917.1.
Subsystem: Amino Acid Metabolism

- H+ + Oxalate → CO2 + Formate in the cytosol. Oxalate decarboxylase (EC 4.1.1.2), encoded by WP_020173757.1.
Subsystem: Photorespiration/Glyoxylate Degredation

- H+ + Pyruvate + Lipoamide → CO2 + S-Acetyldihydrolipoamide in the cytosol. Pyruvate dehydrogenase (lipoamide) (EC 1.2.4.1), encoded by WP_020175860.1.
- CoA + S-Acetyldihydrolipoamide ⇌ Acetyl-CoA + Dihydrolipoamide in the cytosol. Pyruvate dehydrogenase (dihydrolipoamide) reversible (EC 2.3.1.12), no gene assigned.
Subsystem: Gluconeogenesis

- ATP + Diphosphate → ADP + Inorganic triphosphate in the cytosol. Polyphosphate kinase, encoded by WP_020177331.1 or WP_083931593.1.
- ATP + Phosphate → ADP + Diphosphate in the cytosol. Polyphosphate kinase, encoded by WP_020177331.1.
Subsystem: Respiration

- ATP + N2-Formyl-N1-(5-phospho-D-ribosyl)glycinamide + L-Glutamine + H2O → ADP + 2-(Formamido)-N1-(5-phospho-D-ribosyl)acetamidine + L-Glutamate + 2 H+ + Phosphate in the cytosol. Phosphoribosylformylglycinamidine synthase (EC 6.3.5.3), encoded by WP_020173877.1 and WP_020173878.1 and WP_020173879.1.
Subsystem: Nucleotides and nucleic acids

- O2 + Pyridoxine → Hydrogen peroxide + Pyridoxal in the cytosol. Pyridoxine oxidase (EC 1.4.3.5), encoded by WP_020176566.1.
Subsystem: Vitamin B6 metabolism

- 2 Hydrogen peroxide + Pyridoxamine → 2 H2O + Ammonium + 0.5 O2 + Pyridoxal in the cytosol. Pyridoxal oxidase (EC 1.4.3.5), encoded by WP_020176566.1.
Subsystem: Pyridoxine Metabolism

- O2 + D-Ribulose 1,5-bisphosphate → 2-Phosphoglycolate + 3-Phospho-D-glycerate + 2 H+ in the cytosol. Ribulose-bisphosphate carboxylase (EC 4.1.1.39), encoded by WP_020174132.1 and WP_040580562.1.
Subsystem: Carbon fixation

- D-Fructose 6-phosphate + UDPglucose → H+ + Sucrose 6-phosphate + UDP in the cytosol. Sucrose phosphate synthase (EC 2.4.1.14), encoded by WP_083931568.1.
Subsystem: Glycogen and sucrose metabolism

- Pyruvate + L-Serine ⇌ L-Alanine + Hydroxypyruvate in the cytosol. Serine-pyruvate aminotransferase (EC 2.6.1.51), encoded by WP_020173789.1.
Subsystem: Alanine, aspartate and glutamate metabolism

- H+ + NADPH + Succinyl-CoA ⇌ CoA + NADP+ + Succinic semialdehyde in the cytosol. Succinyl-coA reductase (NADPH) (EC 1.2.1.76), encoded by WP_026595358.1.
Subsystem: Oxidoreduction of electron transfer metabolites

- ATP [cytosol] + H2O [cytosol] + Succinate [extracellular space] → ADP [cytosol] + H+ [cytosol] + Phosphate [cytosol] + Succinate [cytosol]. Succinate transport via ABC system, encoded by WP_083931677.1.
Subsystem: SUCC transport

- Hydrogen peroxide + Reduced thioredoxin → 2 H2O + Oxidized thioredoxin in the cytosol. Hydrogen peroxide reductase (thioredoxin) (EC 1.11.1.16), encoded by WP_020175724.1 or (WP_020173651.1 and WP_020175623.1) or (WP_020175126.1 and WP_020175623.1).
Subsystem: Cofactor and Prosthetic Group Metabolism

- 2-Oxoglutarate + L-Tryptophan ⇌ L-Glutamate + Indolepyruvate in the cytosol. Tryptophan transaminase (EC 2.6.1.27), encoded by WP_020174243.1.
Subsystem: Tryptophan metabolism

- H2O + Xylan (12 backbone units, 3 glcur side chain) → Xylan (4 backbone units, 1 glcur side chain) + Xylan (8 backbone units, 2 glcur side chain) in the extracellular space. Xylanase (endo-acting) (extracellular), encoded by WP_020176547.1.
- H2O + Xylan (8 backbone units, 2 glcur side chain) → 2 Xylan (4 backbone units, 1 glcur side chain) in the extracellular space. Xylanase (endo-acting) (extracellular), encoded by WP_020176547.1.
Subsystem: Xylan Metabolism